G2/M Transition

Organism: Xenopus tropicalis
Source: Reactome R-XTR-69275; GO: G2/M transition of mitotic cell cycle (GO:0000086)

Inferred computationally, by protein orthology, from the curated human pathway; names of forms and residue numbers follow that pathway's proteins.

Parent pathway: Mitotic G2-G2/M phases
Sub-pathways:
- The role of GTSE1 in G2/M progression after G2 checkpoint
- Polo-like kinase mediated events
- Regulation of PLK1 Activity at G2/M Transition
- AURKA Activation by TPX2
- Centrosome maturation
- Interaction between PHLDA1 and AURKA
- Cyclin A/B1/B2 associated events during G2/M transition

Evidence (PubMed): 10740819, 23223895, 9914175, 18497029

Members (sub-pathways included) (130): A0A6I8RSJ7, actr1a, akap9, alms1, aurka, bora, ccna1, ccna2, ccnb1.2, ccnb2, ccnh, ccp110, cdc25a, cdc25b, cdk1, cdk11b, cdk2, cdk5rap2, cdk7, cdkn1a, cep152, cep164, cep290, cep41, cep43, cep57, cep63, cep70, cep76, cep78, cetn2, cetn4, clasp1, crocc2, csnk1e, dctn1, dctn3, dync1i2, dynll1, foxm1, fzr1, gtse1, haus1, haus2, haus3, haus4, haus5, haus6, hmmr, hsp90aa1.2, hsp90ab1, lcmt1, mapre1, mis18bp1, mnat1, mzt1, mzt2b, nde1, nedd1, ninl, nme7, obi1, odf2, optn, pafah1b1, pcnt, phlda1, pkmyt1, plk1, plk4, ppme1, ppp1cb, ppp1r12a, ppp2ca, ppp2cb, ppp2r1a, ppp2r1b, ppp2r2a, prkaca, prkar2b, psma1, psma2, psma3, psma4, psma5, psma6, psma7, psmb1, psmb2, psmc1, psmc2, psmc3, psmc4, psmc5, psmc6, psmd1, psmd11, psmd12, psmd13, psmd14, psmd2, psmd3, psmd6, psmd7, psmd8, rab8a, rps27a, sdccag8, ssna1, tcp10l2, tp53, tpx2, ttc9, tuba4a, tubb, tubb4a, tubb4b, tubg1, tubgcp2, tubgcp3, tubgcp4, tubgcp5, tubgcp6, uba52, ubc, wee1, wtip, xpo1, ywhae, ywhag